Pathway: Starch and sucrose metabolism - Proteus mirabilis BB2000
KEGG pathway pmib00500
Organism: Proteus mirabilis BB2000 (Prokaryotes > Bacteria > Enterobacteria > Proteus)
Genes are placed on KEGG's reference pathway by orthology. The organism may not use every step.
Class: Metabolism > Carbohydrate metabolism

## Reactions
- D-Glucose 1-phosphate => UDP-glucose. UTP + D-Glucose 1-phosphate <=> Diphosphate + UDP-glucose (R00289, EC 2.7.7.9). Catalysed by UTP--glucose-1-phosphate uridylyltransferase: galU (BB2000_3116), galU (BB2000_1522).
- D-Glucose 1-phosphate <=> D-Glucose 6-phosphate (R08639, EC 5.4.2.2). Catalysed by phosphoglucomutase: pgm (BB2000_0618).
- beta-D-Glucose 1-phosphate <=> D-Glucose 6-phosphate (R11310, EC 5.4.2.6). Catalysed by beta-phosphoglucomutase: pgmB (BB2000_0437).
- D-Glucose 6-phosphate <=> D-Fructose 6-phosphate (R00771, EC 5.3.1.9). Catalysed by glucose-6-phosphate isomerase: pgi (BB2000_2759).
- alpha,alpha-Trehalose => alpha,alpha'-Trehalose 6-phosphate. alpha,alpha-Trehalose + Protein N(pi)-phospho-L-histidine <=> alpha,alpha'-Trehalose 6-phosphate + Protein histidine (R02780, EC 2.7.1.201). Catalysed by sugar PTS system EIIA component: crr (BB2000_1945); trehalose PTS system EIIBC or EIIBCA component: treB (BB2000_0439).
- Cellobiose => 6-Phospho-beta-D-glucosyl-(1,4)-D-glucose. Protein N(pi)-phospho-L-histidine + Cellobiose <=> Protein histidine + 6-Phospho-beta-D-glucosyl-(1,4)-D-glucose (R11172, EC 2.7.1.205). Catalysed by cellobiose PTS system EIIA component: chbA (BB2000_2964); cellobiose PTS system EIIB component: chbB (BB2000_2966); cellobiose PTS system EIIC component: chbC (BB2000_2965).
- 6-Phospho-beta-D-glucosyl-(1,4)-D-glucose => D-Glucose 6-phosphate + D-Glucose. 6-Phospho-beta-D-glucosyl-(1,4)-D-glucose + H2O <=> D-Glucose + D-Glucose 6-phosphate (R00839, EC 3.2.1.86). Catalysed by 6-phospho-beta-glucosidase: chbF (BB2000_2962).
- Maltose => Maltose 6'-phosphate. Protein N(pi)-phospho-L-histidine + Maltose <=> Protein histidine + Maltose 6'-phosphate (R04111, EC 2.7.1.208). Catalysed by sugar PTS system EIIA component: crr; maltose/glucose PTS system EIICB component: BB2000_2995.
- Dextrin => D-Glucose. Dextrin + H2O <=> D-Glucose + Dextrin (R01791, EC 3.2.1.10). Catalysed by oligo-1,6-glucosidase: BB2000_2842.
- Sucrose => D-Glucose + D-Fructose. Sucrose + H2O <=> D-Fructose + D-Glucose (R00801, EC 3.2.1.10, 3.2.1.26). Catalysed by oligo-1,6-glucosidase: BB2000_2842; beta-fructofuranosidase: cscA (BB2000_2323).
- D-Fructose => D-Fructose 6-phosphate. ATP + D-Fructose <=> ADP + D-Fructose 6-phosphate (R00760, EC 2.7.1.4). Catalysed by fructokinase: cscK (BB2000_2322).
- Sucrose => Sucrose 6-phosphate. Sucrose + Protein N(pi)-phospho-L-histidine <=> Sucrose 6-phosphate + Protein histidine (R00811, EC 2.7.1.211). Catalysed by sucrose PTS system EIIBCA or EIIBC component: BB2000_3519.
- Sucrose 6-phosphate => D-Fructose + D-Glucose 6-phosphate. Sucrose 6-phosphate + H2O <=> D-Fructose + D-Glucose 6-phosphate (R03921, EC 3.2.1.26). Catalysed by beta-fructofuranosidase: cscA.
- Isomaltose => D-Glucose. Isomaltose + H2O <=> alpha-D-Glucose + D-Glucose (R01718, EC 3.2.1.10). Catalysed by oligo-1,6-glucosidase: BB2000_2842.
- UDP-glucose => Cellulose. UDP-glucose + Cellulose <=> UDP + Cellulose (R02889, EC 2.4.1.12). Catalysed by cellulose synthase (UDP-forming): bcsA (BB2000_2172), BB2000_3111.
